Organism: Cognaticolwellia beringensis. Proteins placed by automatic annotation (unreviewed entries).

Sub-pathway: D-glycero-alpha-D-manno-heptose 7-phosphate and D-glycero-beta-D-manno-heptose 7-phosphate from sedoheptulose 7-phosphate
Step 1 of 1: D-sedoheptulose-7-phosphate isomerase (EC 5.3.1.28). Genes: gmhA (B5D82_11540, A0A222G959)
  2 D-sedoheptulose 7-phosphate = D-glycero-alpha-D-manno-heptose 7-phosphate + D-glycero-beta-D-manno-heptose 7-phosphate [RHEA:27489]

Pathway: D-glycero-D-manno-heptose 7-phosphate biosynthesis (carbohydrate biosynthesis) in Cognaticolwellia beringensis.
